Organism: Dioscorea dumetorum
Source: MapMan bin assignment (PLAZA 5.0)

Genes assigned to this bin (2):
- DDU253G0009
- DDU506G0342

MapMan bin: Lipid metabolism > fatty acid biosynthesis > mitochondrial fatty acid synthase (mtFAS) system > phosphopantetheinyl transferase (mtPPT)
Identifier: 5.1.5.2
Parent bin: Lipid metabolism > fatty acid biosynthesis > mitochondrial fatty acid synthase (mtFAS) system
